AURKA Activation by TPX2

Organism: Xenopus tropicalis
Source: Reactome R-XTR-8854518; GO: regulation of G2/M transition of mitotic cell cycle (GO:0010389)

Inferred computationally, by protein orthology, from the curated human pathway; names of forms and residue numbers follow that pathway's proteins.

References, PMID: 22094468, 14580337, 21147853, 21347367

Part of: G2/M Transition

Steps in order:

Reaction 1: TPX2 binds AURKA at centrosomes
Reaction: Centrosome:AURKA + HMMR + TPX2 -> Centrosome:AURKA:TPX2:HMMR
Location: cytosol
Where:
  Centrosome:AURKA = complex of centrosome, AURKA
  centrosome = complex of CEP164, PRKACA, HSP90AA1 (hsp90aa1.2), PCNT, PLK1, sdccag8, NINL, CEP78, CEP63, Ghost homologue of CEP135, OFD1, cep43, TUBG1, Ghost homologue of TUBA1A, ODF2, CEP152, TUBB4B, Ghost homologue of SFI1, Ghost homologue of DCTN2, TUBA4A, NDE1, SSNA1, DYNLL1, Homologues of TUBB4A, NEDD1, CLASP1, Ghost homologue of DYNC1H1, CSNK1E, MAPRE1, DCTN1-2, CDK5RAP2, TUBB, Ghost homologue of CEP192, HAUS complex, CDK1, Ghost homologue of CNTRL, ALMS1, CEP76, Ghost homologue of CSNK1D, Ghost homologue of PCM1, Homologues of CETN2, CCP110, AKAP9, Ghost homologue of NEK2, CEP41, tcp10l2, pafah1b1(1-410), CEP290, PLK4, crocc2, DYNC1I2, Ghost homologue of CKAP5, DCTN3, ACTR1A, Ghost homologue of AZI1, YWHAE, YWHAG, CEP57, prkar2b, ppp2r1a, Ghost homologue of CEP72, CEP70
  Homologues of TUBB4A = any of tubb4b, TUBB4A
  HAUS complex = complex of HAUS1, HAUS2, HAUS4, Ghost homologue of HAUS8, Ghost homologue of HAUS7, HAUS3, HAUS5, HAUS6
  Homologues of CETN2 = any of CETN2, cetn4
  Centrosome:AURKA:TPX2:HMMR = complex of Centrosome:AURKA, HMMR, TPX2
References, PMID: 15705883, 14580337, 21147853, 24875404, 15498487, 25532896
Next: step 2

Reaction 2: TPX2 promotes AURKA autophosphorylation
Reaction: ATP + Centrosome:AURKA:TPX2:HMMR -> ADP + Centrosome:p-T288-AURKA:TPX2:HMMR
Location: cytosol
Catalysed by: Centrosome:AURKA:TPX2:HMMR, protein serine/threonine kinase activity (active unit: AURKA) (EC 2.7.11.-)
Where:
  Centrosome:p-T288-AURKA:TPX2:HMMR = complex of HMMR, Centrosome:p-T288-AURKA, TPX2
  Centrosome:p-T288-AURKA = complex of p-T288-AURKA (aurka), centrosome
  p-T288-AURKA (aurka): with O-phospho-L-threonine at 288
References, PMID: 22094468, 14580337, 21347367

Members (58): A0A6I8RSJ7, actr1a, akap9, alms1, aurka, ccp110, cdk1, cdk5rap2, cep152, cep164, cep290, cep41, cep43, cep57, cep63, cep70, cep76, cep78, cetn2, cetn4, clasp1, crocc2, csnk1e, dctn1, dctn3, dync1i2, dynll1, haus1, haus2, haus3, haus4, haus5, haus6, hmmr, hsp90aa1.2, mapre1, nde1, nedd1, ninl, odf2, pafah1b1, pcnt, plk1, plk4, ppp2r1a, prkaca, prkar2b, sdccag8, ssna1, tcp10l2, tpx2, tuba4a, tubb, tubb4a, tubb4b, tubg1, ywhae, ywhag